Urate degradation in Parahoeflea halophila

Class: Purine metabolism. Proteins placed by automatic annotation (unreviewed entries).

Sub-pathway: (S)-allantoin from urate
Step 3 of 3: 2-oxo-4-hydroxy-4-carboxy-5-ureidoimidazoline decarboxylase (EC 4.1.1.97). Genes: SAMN05877838_2656 (A0A286IC90)
  5-hydroxy-2-oxo-4-ureido-2,5-dihydro-1H-imidazole-5-carboxylate + H(+) = (S)-allantoin + CO2 [RHEA:26301]
